MapMan bin: Amino acid metabolism > biosynthesis > shikimate family > phenylalanine and tyrosine > arogenate dehydratase (ADT)
Species: Gossypium hirsutum
Database: MapMan bin assignment (PLAZA 5.0)
Identifier: 4.1.5.2.4
Parent bin: Amino acid metabolism > biosynthesis > shikimate family > phenylalanine and tyrosine

Genes assigned to this bin (12):
Gohir.A09G105500, Gohir.D09G102200, Gohir.D09G093100, Gohir.A09G105400, Gohir.D07G120200, Gohir.A09G093300, Gohir.A08G003600, Gohir.A07G115800, Gohir.A06G148600, Gohir.D09G102300, Gohir.D08G013900, Gohir.D06G154600
